Coenzyme metabolism > tetrahydrofolate metabolism > pterin biosynthesis > dihydroneopterin aldolase
Lonicera japonica, MapMan bin assignment (PLAZA 5.0)

Identifier: 7.5.2.3
Parent bin: Coenzyme metabolism > tetrahydrofolate metabolism > pterin biosynthesis

Genes assigned to this bin (3):
- Lj9C712T7
- Lj3A241T19
- Lj3C240T1
